L-phenylalanine biosynthesis in Nibricoccus aquaticus

Class: Amino-acid biosynthesis. Proteins placed by automatic annotation (unreviewed entries).

Sub-pathway: phenylpyruvate from prephenate
Step 1 of 1: prephenate dehydratase (EC 4.2.1.51); chorismate mutase (EC 5.4.99.5). Genes: CMV30_01820 (A0A290Q307)
  prephenate + H(+) = 3-phenylpyruvate + CO2 + H2O [RHEA:21648]
  chorismate = prephenate [RHEA:13897]
